Ascorbate and aldarate metabolism - Solanum dulcamara (climbing nightshade)
KEGG pathway sdul00053
Organism: Solanum dulcamara (climbing nightshade) (Eukaryotes > Plants > Eudicots > Nightshade family)
Genes are placed on KEGG's reference pathway by orthology. The organism may not use every step.
Class: Metabolism > Carbohydrate metabolism

Ascorbate biosynthesis, plants, fructose-6P => ascorbate (module M00114, complete in this genome)
1) D-Fructose 6-phosphate => D-Mannose 6-phosphate. D-Mannose 6-phosphate <=> D-Fructose 6-phosphate (R00772, EC 5.3.1.8). Catalysed by mannose-6-phosphate isomerase: 129872288, 129874175, 129900772.
2) D-Mannose 6-phosphate <=> D-Mannose 1-phosphate (R01818, EC 5.4.2.8). Catalysed by phosphomannomutase: 129880666.
3) D-Mannose 1-phosphate => GDP-mannose. GTP + D-Mannose 1-phosphate <=> Diphosphate + GDP-mannose (R00885, EC 2.7.7.13). Catalysed by mannose-1-phosphate guanylyltransferase: 129882284, 129894931, 129895296.
4) GDP-mannose <=> GDP-L-galactose (R00889, EC 5.1.3.18). Catalysed by GDP-D-mannose 3', 5'-epimerase: 129886329, 129883066.
5) GDP-L-galactose => beta-L-Galactose 1-phosphate. GDP-L-galactose + D-Mannose 1-phosphate <=> beta-L-Galactose 1-phosphate + GDP-mannose (R07678, EC 2.7.7.69). Catalysed by GDP-L-galactose phosphorylase: 129874859, 129898685.
6) beta-L-Galactose 1-phosphate => L-Galactose. beta-L-Galactose 1-phosphate + H2O <=> L-Galactose + Orthophosphate (R07674, EC 3.1.3.93). Catalysed by inositol-phosphate phosphatase / L-galactose 1-phosphate phosphatase: 129870450, 129895996; inositol-phosphate phosphatase / L-galactose 1-phosphate phosphatase / histidinol-phosphatase: 129885429, 129869928.
7) L-Galactose => L-Galactono-1,4-lactone. L-Galactose + NAD+ <=> L-Galactono-1,4-lactone + NADH + H+ (R07675, EC 1.1.1.316). Catalysed by L-galactose dehydrogenase: 129885678.
8) L-Galactono-1,4-lactone => Ascorbate. L-Galactono-1,4-lactone + 2 Ferricytochrome c <=> Ascorbate + 2 Ferrocytochrome c + 2 H+ (R00640, EC 1.3.2.3). Catalysed by L-galactono-1,4-lactone dehydrogenase: 129876073.

UDP-GlcA biosynthesis, myo-inositol => GlcA => UDP-GlcA (module M00994, complete in this genome)
1) myo-Inositol => D-Glucuronate. myo-Inositol + Oxygen <=> D-Glucuronate + H2O (R01184, EC 1.13.99.1). Catalysed by inositol oxygenase: 129899474, 129900302, 129890568, 129870384.
2) D-Glucuronate <=> D-Glucuronate 1-phosphate. ATP + D-Glucuronate <=> ADP + D-Glucuronate 1-phosphate (R01476, EC 2.7.1.43). Catalysed by glucuronokinase: 129872284.
3) D-Glucuronate 1-phosphate => UDP-glucuronate. UTP + D-Glucuronate 1-phosphate <=> Diphosphate + UDP-glucuronate (R01381, EC 2.7.7.64). Catalysed by UDP-sugar pyrophosphorylase: 129902203.

UDP-GlcA/GalA biosynthesis, UDP-Glc => UDP-GlcA => UDP-GalA (module M00999, complete in this genome)
1) UDP-glucose => UDP-glucuronate. UDP-glucose + H2O + 2 NAD+ <=> UDP-glucuronate + 2 NADH + 2 H+ (R00286, EC 1.1.1.22). Catalysed by UDPglucose 6-dehydrogenase: 129901652, 129872942, 129873155, 129896512, 129896951.
2) UDP-glucuronate <=> UDP-D-galacturonate (R01385, EC 5.1.3.6). Catalysed by UDP-glucuronate 4-epimerase: 129886690, 129889909, 129877603, 129891594, 129880759, 129895422, 129883056, 129883297.

Further reactions
  D-Glucuronate <=> L-Gulonate. L-Gulonate + NADP+ <=> D-Glucuronate + NADPH + H+ (R01481, EC 1.1.1.2). Catalysed by alcohol dehydrogenase (NADP+): 129881579, 129882286.
  L-Gulono-1,4-lactone => L-xylo-Hexulonolactone. L-Gulono-1,4-lactone + Oxygen <=> L-xylo-Hexulonolactone + Hydrogen peroxide (R03184, EC 1.1.3.8). Catalysed by L-gulonolactone oxidase: 129888408, 129881541.
  D-Glucuronolactone <=> D-Glucarate. D-Glucuronolactone + NAD+ + 2 H2O <=> D-Glucarate + NADH + H+ (R02957, EC 1.2.1.3). Catalysed by aldehyde dehydrogenase (NAD+): 129885064, 129889422, 129880324, 129894284, 129874101, 129874305, 129898661; aldehyde dehydrogenase family 7 member A1: 129894245.
  2,5-Dioxopentanoate <=> 2-Oxoglutarate. 2,5-Dioxopentanoate + NADP+ + H2O <=> 2-Oxoglutarate + NADPH + H+ (R00264, EC 1.2.1.3). Catalysed by aldehyde dehydrogenase (NAD+): 129885064, 129889422, 129880324, 129894284, 129874101, 129874305, 129898661.
  Ascorbate => Dehydroascorbate. Oxygen + 2 Ascorbate <=> 2 Dehydroascorbate + 2 H2O (R00068, EC 1.10.3.3). Catalysed by L-ascorbate oxidase: 129885020, 129885192, 129887664, 129904295, 129891026, 129881114.
  Dehydroascorbate <=> Ascorbate. Dehydroascorbate + 2 Glutathione <=> Glutathione disulfide + Ascorbate (R01108, EC 1.8.5.1). Catalysed by glutathione dehydrogenase/transferase: 129881041, 129896948.
  Monodehydroascorbate => Ascorbate. NAD+ + 2 Ascorbate <=> NADH + 2 Monodehydroascorbate + H+ (R00095, EC 1.6.5.4). Catalysed by monodehydroascorbate reductase (NADH): 129890096, 129872339, 129882116.
  Ascorbate => Dehydroascorbate. Ascorbate + 2 Ferricytochrome c <=> Dehydroascorbate + 2 Ferrocytochrome c + 2 H+ (R07679, EC 1.3.2.3). Catalysed by L-galactono-1,4-lactone dehydrogenase: 129876073.
  Ascorbate => Monodehydroascorbate. 2 Ascorbate + Hydrogen peroxide <=> 2 Monodehydroascorbate + 2 H2O (R09540, EC 1.11.1.11). Catalysed by L-ascorbate peroxidase: 129885322, 129899031, 129899346, 129899501, 129889136, 129902454, 129874749, 129875023.
  GDP-mannose <=> GDP-L-gulose (R07672, EC 5.1.3.18). Catalysed by GDP-D-mannose 3', 5'-epimerase: 129886329, 129883066.
  GDP-L-gulose <=> GDP-L-galactose (R07673, EC 5.1.3.-). Catalysed by GDP-D-mannose 3', 5'-epimerase: 129886329, 129883066.
  L-Galactonate <=> D-Galacturonate. L-Galactonate + NADP+ <=> D-Galacturonate + NADPH + H+ (R07676, EC 1.1.1.365). Catalysed by D-galacturonate reductase: 129869902.

Compounds on the reference map, across all species
Pyruvate; 2-Oxoglutarate; UDP-glucose; Ascorbate; GDP-mannose; myo-Inositol; UDP-glucuronate; D-Glucuronate; D-Arabinose; D-Xylulose 5-phosphate; L-Arabinose; D-Galacturonate; 2,5-Dioxopentanoate; L-Arabinonate; D-Tagaturonate; UDP-D-galacturonate; 3-Dehydro-L-gulonate; D-Arabinono-1,4-lactone; 5-Dehydro-4-deoxy-D-glucarate; 2-Dehydro-3-deoxy-L-arabinonate; L-Gulonate; D-Glucarate; D-Arabinonate; D-Galactarate; L-Gulono-1,4-lactone; Monodehydroascorbate; L-Ribulose 5-phosphate; L-Arabinono-1,4-lactone; L-Galactono-1,4-lactone; 2-Hydroxy-3-oxopropanoate; Threonate; L-Galactose; GDP-L-galactose; D-Glucuronolactone; beta-D-Glucuronoside; 3-Dehydro-L-threonate; L-xylo-Hexulonolactone; L-Xylulose 5-phosphate; 2-Dehydro-3-deoxy-D-xylonate; 2-Dehydro-3-deoxy-D-glucarate; 1-Phospho-alpha-D-galacturonate; (4R,5S)-4,5,6-Trihydroxy-2,3-dioxohexanoate; D-Glucuronate 1-phosphate; L-Xylonate; L-Lyxonate; Dehydroascorbate; Dehydro-D-arabinono-1,4-lactone; 3-Dehydro-L-gulonate 6-phosphate; L-Gulose; L-Gulose 1-phosphate; GDP-L-gulose; beta-L-Galactose 1-phosphate; L-Galactonate; L-Ascorbate 6-phosphate; D-Galactaro-1,5-lactone; D-Galactaro-1,4-lactone; L-Galactono-1,5-lactone

Modules complete in this genome
  Ascorbate biosynthesis, plants, fructose-6P => ascorbate (M00114)
  UDP-GlcA/GalA biosynthesis, UDP-Glc => UDP-GlcA => UDP-GalA (M00999)
  UDP-GlcA biosynthesis, myo-inositol => GlcA => UDP-GlcA (M00994)

Related pathways
  Citrate cycle (TCA cycle); Pentose and glucuronate interconversions; Fructose and mannose metabolism; Amino sugar and nucleotide sugar metabolism; Glyoxylate and dicarboxylate metabolism
